Coenzyme metabolism > iron-sulfur cluster assembly machinery > mitochondrial ISC system > transfer phase
Ananas comosus, MapMan bin assignment (PLAZA 5.0)

Identifier: 7.11.2.2
Parent bin: Coenzyme metabolism > iron-sulfur cluster assembly machinery > mitochondrial ISC system
Child terms with annotated genes: Coenzyme metabolism > iron-sulfur cluster assembly machinery > mitochondrial ISC system > transfer phase > scaffold protein (ISC-A) (2); Coenzyme metabolism > iron-sulfur cluster assembly machinery > mitochondrial ISC system > transfer phase > scaffold protein (NFU4/5) (1); Coenzyme metabolism > iron-sulfur cluster assembly machinery > mitochondrial ISC system > transfer phase > assembly factor (INDL) (1); Coenzyme metabolism > iron-sulfur cluster assembly machinery > mitochondrial ISC system > transfer phase > assembly factor (IBA57) (3); Coenzyme metabolism > iron-sulfur cluster assembly machinery > mitochondrial ISC system > transfer phase > chaperone (HSCA) (4); Coenzyme metabolism > iron-sulfur cluster assembly machinery > mitochondrial ISC system > transfer phase > chaperone (HSCB) (2)

Coenzyme metabolism > iron-sulfur cluster assembly machinery > mitochondrial ISC system > transfer phase > scaffold protein (ISC-A) (2):
LOC109716010, Aco012783

Coenzyme metabolism > iron-sulfur cluster assembly machinery > mitochondrial ISC system > transfer phase > scaffold protein (NFU4/5) (1):
LOC109719040

Coenzyme metabolism > iron-sulfur cluster assembly machinery > mitochondrial ISC system > transfer phase > assembly factor (INDL) (1):
- LOC109714917 (iron-sulfur protein NUBPL)

Coenzyme metabolism > iron-sulfur cluster assembly machinery > mitochondrial ISC system > transfer phase > assembly factor (IBA57) (3):
- Aco023994
- LOC109713862 (putative transferase At4g12130, mitochondrial)
- Aco023993

Coenzyme metabolism > iron-sulfur cluster assembly machinery > mitochondrial ISC system > transfer phase > chaperone (HSCA) (4):
- Aco031458
- LOC109725797 (heat shock 70 kDa protein, mitochondrial-like)
- LOC109707549 (heat shock 70 kDa protein, mitochondrial)
- LOC109713973 (heat shock 70 kDa protein, mitochondrial-like)

Coenzyme metabolism > iron-sulfur cluster assembly machinery > mitochondrial ISC system > transfer phase > chaperone (HSCB) (2):
Aco002201, Aco028480
